Organism: Calamus simplicifolius
Source: MapMan bin assignment (PLAZA 5.0)

Genes assigned to this bin (2):
- CALSI_Maker00005270
- CALSI_Maker00015553

MapMan bin: Coenzyme metabolism > coenzyme A biosynthesis > phosphopantothenoylcysteine decarboxylase
Identifier: 7.4.4
Parent bin: Coenzyme metabolism > coenzyme A biosynthesis
